Solute transport > carrier-mediated transport > MFS superfamily > SP family > inositol transporter (INT)
Cenchrus purpureus, MapMan bin assignment (PLAZA 5.0)

Identifier: 24.2.2.1.3
Parent bin: Solute transport > carrier-mediated transport > MFS superfamily > SP family

Genes assigned to this bin (8):
GWHGAORA008872, GWHGAORA009977, GWHGAORA022311, GWHGAORA022448, GWHGAORA046682, GWHGAORA047416, GWHGAORA062151, GWHGAORA062296
